IMP biosynthesis via de novo pathway in Fusarium mangiferae

Class: Purine metabolism. Proteins placed by automatic annotation (unreviewed entries).

Sub-pathway: 5-amino-1-(5-phospho-D-ribosyl)imidazole from N(2)-formyl-N(1)-(5-phospho-D-ribosyl)glycinamide
Step 1 of 2: phosphoribosylformylglycinamidine synthase (EC 6.3.5.3). Genes: FMAN_03072 (A0A1L7T6Y2)
  N(2)-formyl-N(1)-(5-phospho-beta-D-ribosyl)glycinamide + L-glutamine + ATP + H2O = 2-formamido-N(1)-(5-O-phospho-beta-D-ribosyl)acetamidine + L-glutamate + ADP + phosphate + H(+) [RHEA:17129]
Step 2 of 2: phosphoribosylformylglycinamidine cyclo-ligase (EC 6.3.3.1). Genes: FMAN_12553 (A0A1L7T565)
  2-formamido-N(1)-(5-O-phospho-beta-D-ribosyl)acetamidine + ATP = 5-amino-1-(5-phospho-beta-D-ribosyl)imidazole + ADP + phosphate + H(+) [RHEA:23032]
Step 2 of 2: phosphoribosylformylglycinamidine cyclo-ligase (EC 6.3.3.1); phosphoribosylamine--glycine ligase (EC 6.3.4.13). Genes: FMAN_08040 (A0A1L7U1Q1)
  2-formamido-N(1)-(5-O-phospho-beta-D-ribosyl)acetamidine + ATP = 5-amino-1-(5-phospho-beta-D-ribosyl)imidazole + ADP + phosphate + H(+) [RHEA:23032]
  5-phospho-beta-D-ribosylamine + glycine + ATP = N(1)-(5-phospho-beta-D-ribosyl)glycinamide + ADP + phosphate + H(+) [RHEA:17453]

Sub-pathway: 5-amino-1-(5-phospho-D-ribosyl)imidazole-4-carboxylate from 5-amino-1-(5-phospho-D-ribosyl)imidazole (carboxylase route)
Step 1 of 1: phosphoribosylaminoimidazole carboxylase (EC 4.1.1.21). Genes: FMAN_07005 (A0A1L7T9Q0)
  5-amino-1-(5-phospho-D-ribosyl)imidazole-4-carboxylate + H(+) = 5-amino-1-(5-phospho-beta-D-ribosyl)imidazole + CO2 [RHEA:10792]

Sub-pathway: 5-amino-1-(5-phospho-D-ribosyl)imidazole-4-carboxamide from 5-amino-1-(5-phospho-D-ribosyl)imidazole-4-carboxylate
Step 2 of 2: adenylosuccinate lyase (EC 4.3.2.2). Genes: FMAN_13162 (A0A1L7T7Z7)
  N(6)-(1,2-dicarboxyethyl)-AMP = fumarate + AMP [RHEA:16853]
  (2S)-2-[5-amino-1-(5-phospho-beta-D-ribosyl)imidazole-4-carboxamido]succinate = 5-amino-1-(5-phospho-beta-D-ribosyl)imidazole-4-carboxamide + fumarate [RHEA:23920]

Sub-pathway: IMP from 5-formamido-1-(5-phospho-D-ribosyl)imidazole-4-carboxamide
Step 1 of 1: IMP cyclohydrolase (EC 3.5.4.10); phosphoribosylaminoimidazolecarboxamide formyltransferase (EC 2.1.2.3). Genes: FMAN_00953 (A0A1L7SID2)
  IMP + H2O = 5-formamido-1-(5-phospho-D-ribosyl)imidazole-4-carboxamide [RHEA:18445]
  (6R)-10-formyltetrahydrofolate + 5-amino-1-(5-phospho-beta-D-ribosyl)imidazole-4-carboxamide = 5-formamido-1-(5-phospho-D-ribosyl)imidazole-4-carboxamide + (6S)-5,6,7,8-tetrahydrofolate [RHEA:22192]

Sub-pathway: N(1)-(5-phospho-D-ribosyl)glycinamide from 5-phospho-alpha-D-ribose 1-diphosphate
Step 1 of 2: amidophosphoribosyltransferase (EC 2.4.2.14). Genes: FMAN_02526 (A0A1L7TM71)
  5-phospho-beta-D-ribosylamine + L-glutamate + diphosphate = 5-phospho-alpha-D-ribose 1-diphosphate + L-glutamine + H2O [RHEA:14905]

Not placed at a step:
Other members. Genes: FMAN_03059 (A0A1L7TFV7)
